Protein homeostasis > ubiquitin-proteasome system > ubiquitin-fold protein conjugation > RUB/NEDD8 conjugation (neddylation) > RUB ligase E3 activities > RUB ligase E3 protein (DCN1)
Brachypodium distachyon, MapMan bin assignment (PLAZA 5.0)

Identifier: 19.2.2.3.4.2
Parent bin: Protein homeostasis > ubiquitin-proteasome system > ubiquitin-fold protein conjugation > RUB/NEDD8 conjugation (neddylation) > RUB ligase E3 activities

Genes assigned to this bin (1):
- LOC100822780 (DCN1-like protein 2)
